# Sulfur relay system - Solidesulfovibrio magneticus
KEGG pathway dma04122
Organism: Solidesulfovibrio magneticus (Prokaryotes > Bacteria > Thermodesulfobacteriota > Solidesulfovibrio)
The steps and any description are KEGG's general ones. This genome's genes are matched to them by orthology.
Class: Genetic Information Processing > Folding, sorting and degradation

## Interactions and regulation (reference wiring, genes placed by orthology)
  DMR_26290 [moaD]/DMR_42660 [moaD] binds DMR_42670 [moeB]/DMR_26380 [moeZR].
  nifS activates DMR_42670 [moeB]/DMR_26380 [moeZR].

## Genes
  DMR_17320: putative tRNA uridine-sulfurtransferase [K00566; EC 2.8.1.13]
  DMR_43250: hypothetical protein [K00566; EC 2.8.1.13]
  DMR_26290: hypothetical protein [K03636]
  DMR_42660: hypothetical protein [K03636]
  moaC (DMR_19990): molybdenum cofactor biosynthesis protein C [K03637; EC 4.6.1.17]
  moaA (DMR_24480): molybdenum cofactor biosynthesis protein A [K03639; EC 4.1.99.22]
  mog (DMR_39150): molybdopterin biosynthesis mog protein [K03831; EC 2.7.7.75]
  nifS (DMR_17110): cysteine desulfurase [K04487; EC 2.8.1.7]
  nifS (DMR_37100): cysteine desulfurase [K04487; EC 2.8.1.7]
  DMR_42670: ThiF family protein [K21029; EC 2.7.7.80]
  DMR_26380: hypothetical protein [K21147; EC 2.7.7.80, 2.7.7.-, 2.8.1.11, 2.8.1.-]
